Aeromonas_bestiarum_S12_bc12_testmultiplegenomes (TheMEMOLab/SalmonMicrobialGenomeAtlas_SMGA): molybdenum cofactor biosynthesis
Organism: Aeromonas bestiarum
6 reactions and 7 genes.
The model file names no subsystems; reactions are grouped by the subsystem or pathway that their identifiers have in BiGG, VMH, KEGG or MetaCyc, so a group may be only a fragment of its pathway.

1. ATP molybdopterin adenylyltransferase (R_rxn16574), EC 2.7.7.75
   ATP + M02488 <=> Diphosphate + 5'-O-{[({[(5aR,8R,9aR)-2-amino-4-oxo-6-sulfanyl-7-sulfido-3,5,5a,8,9a,10-hexahydro-4H-pyrano[3,2-g]pteridin-8-yl]methoxy}phosphinato)oxy]phosphinato}adenosine  (cytosol)
   Genes: Aeromonas_bestiarum_S12_bc12__testmultiplegenomes.RAST.CDS.880

2. adenylyl molybdopterin molybdate molybdate transferase AMP forming (R_rxn16583), EC 2.10.1.1
   H+ + 5'-O-{[({[(5aR,8R,9aR)-2-amino-4-oxo-6-sulfanyl-7-sulfido-3,5,5a,8,9a,10-hexahydro-4H-pyrano[3,2-g]pteridin-8-yl]methoxy}phosphinato)oxy]phosphinato}adenosine + Molybdate => H2O + AMP + Mo-molybdopterin  (cytosol)
   Genes: Aeromonas_bestiarum_S12_bc12__testmultiplegenomes.RAST.CDS.2734 or Aeromonas_bestiarum_S12_bc12__testmultiplegenomes.RAST.CDS.1177

3. adenylyltransferase and sulfurtransferase MOCS3 (R_rxn21729), EC 2.7.7.80
   Diphosphate + Carboxyadenylated-MPT-synthases => ATP + cpd27484  (cytosol)
   Genes: Aeromonas_bestiarum_S12_bc12__testmultiplegenomes.RAST.CDS.2735

4. thiocarboxylated molybdopterin synthase cyclic pyranopterin monophosphate sulfurtransferase (R_rxn24830), EC 2.8.1.12
   M02488 + 2 cpd27484 => H2O + 8-amino-2,12,12-trihydroxy-4,4a,5a,6,9,10,11,11a,12,12a-decahydro-[1,3,2]dioxaphosphinino[4',5':5,6]pyrano[3,2-g]pteridine 2-oxide + 2 Thiocarboxylated-MPT-synthases  (cytosol)
   Genes: Aeromonas_bestiarum_S12_bc12__testmultiplegenomes.RAST.CDS.2745

5. R_rxn45996, EC 4.6.1.17
   H2O + (8S)-3',8-cyclo-7,8-dihydroguanosine 5'-triphosphate <=> Diphosphate + 8-amino-2,12,12-trihydroxy-4,4a,5a,6,9,10,11,11a,12,12a-decahydro-[1,3,2]dioxaphosphinino[4',5':5,6]pyrano[3,2-g]pteridine 2-oxide  (cytosol)
   Genes: Aeromonas_bestiarum_S12_bc12__testmultiplegenomes.RAST.CDS.2747

6. R_rxn45425, EC 4.1.99.22
   S-Adenosyl-L-methionine + GTP + A(H2) <=> H+ + L-Methionine + 5'-Deoxyadenosine + an oxidized electron carrier + (8S)-3',8-cyclo-7,8-dihydroguanosine 5'-triphosphate  (cytosol)
   Genes: Aeromonas_bestiarum_S12_bc12__testmultiplegenomes.RAST.CDS.2756

Genes: Aeromonas_bestiarum_S12_bc12__testmultiplegenomes.RAST.CDS.880, Aeromonas_bestiarum_S12_bc12__testmultiplegenomes.RAST.CDS.2734, Aeromonas_bestiarum_S12_bc12__testmultiplegenomes.RAST.CDS.1177, Aeromonas_bestiarum_S12_bc12__testmultiplegenomes.RAST.CDS.2735, Aeromonas_bestiarum_S12_bc12__testmultiplegenomes.RAST.CDS.2745, Aeromonas_bestiarum_S12_bc12__testmultiplegenomes.RAST.CDS.2756, Aeromonas_bestiarum_S12_bc12__testmultiplegenomes.RAST.CDS.2747